Valine, leucine and isoleucine degradation - Paenibacillus baekrokdamisoli
KEGG pathway pbk00280
Organism: Paenibacillus baekrokdamisoli (Prokaryotes > Bacteria > Bacilli > Paenibacillus)
Genes are placed on KEGG's reference pathway by orthology. The organism may not use every step.
Class: Metabolism > Amino acid metabolism

Reactions
- L-Leucine <=> 4-Methyl-2-oxopentanoate. L-Leucine + 2-Oxoglutarate <=> 4-Methyl-2-oxopentanoate + L-Glutamate (R01090, EC 2.6.1.42). Catalysed by branched-chain amino acid aminotransferase: ilvE (Back11_06170), ilvK (Back11_18420).
- 4-Methyl-2-oxopentanoate + Thiamin diphosphate => 3-Methyl-1-hydroxybutyl-ThPP. 4-Methyl-2-oxopentanoate + Thiamin diphosphate <=> 3-Methyl-1-hydroxybutyl-ThPP + CO2 (R07601, EC 1.2.4.4). Catalysed by 2-oxoisovalerate dehydrogenase E1 component subunit alpha: Back11_24220; 2-oxoisovalerate dehydrogenase E1 component subunit beta: bfmbAb (Back11_24210).
- 3-Methyl-1-hydroxybutyl-ThPP + Enzyme N6-(lipoyl)lysine <=> [Dihydrolipoyllysine-residue (2-methylpropanoyl)transferase] S-(3-methylbutanoyl)dihydrolipoyllysine + Thiamin diphosphate (R07602, EC 1.2.4.4). Catalysed by 2-oxoisovalerate dehydrogenase E1 component subunit alpha: Back11_24220; 2-oxoisovalerate dehydrogenase E1 component subunit beta: bfmbAb.
- [Dihydrolipoyllysine-residue (2-methylpropanoyl)transferase] S-(3-methylbutanoyl)dihydrolipoyllysine => 3-Methylbutanoyl-CoA + Enzyme N6-(dihydrolipoyl)lysine. 3-Methylbutanoyl-CoA + Enzyme N6-(dihydrolipoyl)lysine <=> CoA + [Dihydrolipoyllysine-residue (2-methylpropanoyl)transferase] S-(3-methylbutanoyl)dihydrolipoyllysine (R04097, EC 2.3.1.168). Catalysed by 2-oxoisovalerate dehydrogenase E2 component (dihydrolipoyl transacylase): bfmBB (Back11_24200).
- Enzyme N6-(dihydrolipoyl)lysine => Enzyme N6-(lipoyl)lysine. Enzyme N6-(dihydrolipoyl)lysine + NAD+ <=> Enzyme N6-(lipoyl)lysine + NADH + H+ (R07618, EC 1.8.1.4). Catalysed by dihydrolipoyl dehydrogenase: pdhD_1 (Back11_03250), pdhD_2 (Back11_12630), bfmBC_1 (Back11_24230), bfmBC_2 (Back11_55870).
- 3-Methyl-2-oxobutanoic acid + Thiamin diphosphate => 2-Methyl-1-hydroxypropyl-ThPP. 3-Methyl-2-oxobutanoic acid + Thiamin diphosphate <=> 2-Methyl-1-hydroxypropyl-ThPP + CO2 (R07599, EC 1.2.4.4). Catalysed by 2-oxoisovalerate dehydrogenase E1 component subunit alpha: Back11_24220; 2-oxoisovalerate dehydrogenase E1 component subunit beta: bfmbAb.
- 2-Methyl-1-hydroxypropyl-ThPP + Enzyme N6-(lipoyl)lysine <=> [Dihydrolipoyllysine-residue (2-methylpropanoyl)transferase] S-(2-methylpropanoyl)dihydrolipoyllysine + Thiamin diphosphate (R07600, EC 1.2.4.4). Catalysed by 2-oxoisovalerate dehydrogenase E1 component subunit alpha: Back11_24220; 2-oxoisovalerate dehydrogenase E1 component subunit beta: bfmbAb.
- (S)-3-Methyl-2-oxopentanoic acid + Thiamin diphosphate => 2-Methyl-1-hydroxybutyl-ThPP. (S)-3-Methyl-2-oxopentanoic acid + Thiamin diphosphate <=> 2-Methyl-1-hydroxybutyl-ThPP + CO2 (R07603, EC 1.2.4.4). Catalysed by 2-oxoisovalerate dehydrogenase E1 component subunit alpha: Back11_24220; 2-oxoisovalerate dehydrogenase E1 component subunit beta: bfmbAb.
- Enzyme N6-(lipoyl)lysine + 2-Methyl-1-hydroxybutyl-ThPP => [Dihydrolipoyllysine-residue (2-methylpropanoyl)transferase] S-(2-methylbutanoyl)dihydrolipoyllysine + Thiamin diphosphate. 2-Methyl-1-hydroxybutyl-ThPP + Enzyme N6-(lipoyl)lysine <=> [Dihydrolipoyllysine-residue (2-methylpropanoyl)transferase] S-(2-methylbutanoyl)dihydrolipoyllysine + Thiamin diphosphate (R07604, EC 1.2.4.4). Catalysed by 2-oxoisovalerate dehydrogenase E1 component subunit alpha: Back11_24220; 2-oxoisovalerate dehydrogenase E1 component subunit beta: bfmbAb.
- [Dihydrolipoyllysine-residue (2-methylpropanoyl)transferase] S-(2-methylbutanoyl)dihydrolipoyllysine => (S)-2-Methylbutanoyl-CoA + Enzyme N6-(dihydrolipoyl)lysine. (S)-2-Methylbutanoyl-CoA + Enzyme N6-(dihydrolipoyl)lysine <=> CoA + [Dihydrolipoyllysine-residue (2-methylpropanoyl)transferase] S-(2-methylbutanoyl)dihydrolipoyllysine (R03174, EC 2.3.1.168). Catalysed by 2-oxoisovalerate dehydrogenase E2 component (dihydrolipoyl transacylase): bfmBB.
- (S)-2-Methylbutanoyl-CoA => 2-Methylbut-2-enoyl-CoA. (S)-2-Methylbutanoyl-CoA + Acceptor <=> 2-Methylbut-2-enoyl-CoA + Reduced acceptor (R03172, EC 1.3.8.1). Catalysed by butyryl-CoA dehydrogenase: Back11_35810.
- 2-Methylacetoacetyl-CoA => Propanoyl-CoA + Acetyl-CoA. Propanoyl-CoA + Acetyl-CoA <=> CoA + 2-Methylacetoacetyl-CoA (R00927, EC 2.3.1.16). Catalysed by acetyl-CoA acyltransferase: fadA (Back11_40860).
- Acetyl-CoA <=> Acetoacetyl-CoA. 2 Acetyl-CoA <=> CoA + Acetoacetyl-CoA (R00238, EC 2.3.1.16, 2.3.1.9). Catalysed by acetyl-CoA C-acetyltransferase: Back11_30830, atoB (Back11_35800); acetyl-CoA acyltransferase: fadA.
- [Dihydrolipoyllysine-residue (2-methylpropanoyl)transferase] S-(2-methylpropanoyl)dihydrolipoyllysine => 2-Methylpropanoyl-CoA + Enzyme N6-(dihydrolipoyl)lysine. 2-Methylpropanoyl-CoA + Enzyme N6-(dihydrolipoyl)lysine <=> CoA + [Dihydrolipoyllysine-residue (2-methylpropanoyl)transferase] S-(2-methylpropanoyl)dihydrolipoyllysine (R02662, EC 2.3.1.168). Catalysed by 2-oxoisovalerate dehydrogenase E2 component (dihydrolipoyl transacylase): bfmBB.
- 2-Methylpropanoyl-CoA => 2-Methylprop-2-enoyl-CoA. 2-Methylpropanoyl-CoA + Acceptor <=> 2-Methylprop-2-enoyl-CoA + Reduced acceptor (R02661, EC 1.3.8.1). Catalysed by butyryl-CoA dehydrogenase: Back11_35810.
- Acetoacetate <=> Acetoacetyl-CoA. Succinyl-CoA + Acetoacetate <=> Succinate + Acetoacetyl-CoA (R00410, EC 2.8.3.5). Catalysed by 3-oxoacid CoA-transferase subunit A: scoA (Back11_30820); 3-oxoacid CoA-transferase subunit B: scoB (Back11_30810).
- L-Valine <=> 3-Methyl-2-oxobutanoic acid. L-Valine + 2-Oxoglutarate <=> 3-Methyl-2-oxobutanoic acid + L-Glutamate (R01214, EC 2.6.1.42). Catalysed by branched-chain amino acid aminotransferase: ilvE, ilvK.
- 2-Methyl-3-oxopropanoate => Propanoyl-CoA. 2-Methyl-3-oxopropanoate + CoA + NAD+ <=> Propanoyl-CoA + CO2 + NADH + H+ (R00922, EC 1.2.1.27). Catalysed by malonate-semialdehyde dehydrogenase (acetylating) / methylmalonate-semialdehyde dehydrogenase: iolA2_1 (Back11_51090), iolA2_2 (Back11_57800).
- L-Isoleucine <=> (S)-3-Methyl-2-oxopentanoic acid. L-Isoleucine + 2-Oxoglutarate <=> (S)-3-Methyl-2-oxopentanoic acid + L-Glutamate (R02199, EC 2.6.1.42). Catalysed by branched-chain amino acid aminotransferase: ilvE, ilvK.
